TCA cycle in Nitrosopumilus maritimus SCM1

Genome GCF_000018465.1 (Nitrososphaerota); 8 of 16 orthologous groups present.

- GltA, Citrate synthase (COG0372; EC 2.3.3.16): NMAR_RS05890 (WP_012215482.1, 387 aa)
- AcnA, Aconitase A (COG1048; EC 4.2.1.3): NMAR_RS07935 (WP_012215865.1, 754 aa)
- LeuB, Isocitrate dehydrogenase (COG0473; EC 1.1.1.42): NMAR_RS05730 (WP_012215452.1, 337 aa), NMAR_RS07395 (WP_012215762.1, 343 aa)
- SucD, Succinyl-CoA synthetase, alpha subunit (COG0074; EC 6.2.1.5): NMAR_RS06020 (WP_012215507.1, 305 aa)
- SucC, Succinyl-CoA synthetase, beta subunit (COG0045; EC 6.2.1.5): NMAR_RS06015 (WP_012215506.1, 368 aa)
- SdhA, Succinate dehydrogenase, flavoprotein subunit (COG1053; EC 1.3.5.1): NMAR_RS01365 (WP_012214641.1, 570 aa)
- SdhB/FrdB, Succinate dehydrogenase, Fe-S protein subunit (COG0479; EC 1.3.5.1): NMAR_RS01380 (WP_012214644.1, 249 aa)
- Mdh, Malate dehydrogenase (COG0039; EC 1.1.1.37): NMAR_RS01800 (WP_012214721.1, 304 aa), NMAR_RS03620 (WP_148680296.1, 302 aa)
Not found in this genome: AcnB (COG1049), Icd (COG0538), IcdM (COG2838), SucA (COG0567), TtdA (COG1951), FumA (COG1838), FumC (COG0114), AllD (COG2055)
